MapMan bin: Coenzyme metabolism > coenzyme A biosynthesis > dephospho-coenzyme A kinase
Species: Coffea canephora
Database: MapMan bin assignment (PLAZA 5.0)
Identifier: 7.4.6
Parent bin: Coenzyme metabolism > coenzyme A biosynthesis

Genes assigned to this bin (2):
- Cc01_g06400
- Cc01_g20600
